Roseitalea-porphyridii (paromita98/RECONSTRUCTION-OF-GENOME-SCALE-METABOLIC-MODEL): chlorogenic acid biosynthesis II
Organism: Roseitalea porphyridii
6 reactions and 2 genes.

1. 4-Coumarate:CoA ligase (AMP-forming) (rxn01182_c0), EC 6.2.1.12
   ATP + CoA + 4-Coumarate -> PPi + H+ + AMP + 4-Coumaroyl-CoA  (cytosol)
   KEGG R01616; MetaNetX MNXR94998

2. Caffeate:CoA ligase (AMP-forming) (rxn01427_c0), EC 6.2.1.12
   ATP + CoA + Caffeate -> PPi + H+ + AMP + Caffeoyl-CoA  (cytosol)
   KEGG R01943; MetaNetX MNXR96446

3. Ferulate:CoA ligase (AMP-forming) (rxn01571_c0), EC 6.2.1.34
   ATP + CoA + Ferulate -> PPi + H+ + AMP + Feruloyl-CoA  (cytosol)
   Genes: NZ_CP036532_1_441983_443503 or NZ_CP036532_1_918127_916604
   KEGG R02194; MetaNetX MNXR99582

4. Sinapate:CoA ligase (AMP-forming) (rxn01590_c0), EC 6.2.1.12
   ATP + CoA + Sinapate -> PPi + H+ + AMP + Sinapoyl-CoA  (cytosol)
   KEGG R02221; MetaNetX MNXR107386

5. trans-Cinnamate:CoA ligase (AMP-forming) (rxn01613_c0), EC 6.2.1.12
   ATP + CoA + (E)-Cinnamate -> PPi + H+ + AMP + Cinnamoyl-CoA  (cytosol)
   KEGG R02255; MetaNetX MNXR107411

6. 4-coumarate:CoA ligase (AMP-forming) (rxn04437_c0), EC 6.2.1.12
   ATP + CoA + 5-Hydroxyferulate -> PPi + AMP + 5-Hydroxyferuloyl-CoA  (cytosol)
   KEGG R06583; MetaNetX MNXR110369